A KEGG organism pathway
Organism: Tunturiibacter psychrotolerans (Prokaryotes > Bacteria > Acidobacteriota > Tunturiibacter)
Projected from a reference pathway through KEGG orthologs, so not all of it need apply to this organism.
Only part of this genome's gene assignments is listed here.

Genes:
* RBB77_11265: putative colanic acid biosynthesis acetyltransferase [K03818; EC 2.3.1.-]

Name of this pathway: Exopolysaccharide biosynthesis - Tunturiibacter psychrotolerans
KEGG pathway tpsc00543
Class: Metabolism > Glycan biosynthesis and metabolism

Extracellular polysaccharides or exopolysaccharides (EPS) are diverse macromolecules synthesized by microorganisms and secreted into the surrounding environment. Major parts of biofilms for bacterial communities are formed by exopolysaccharides, such as colonic acid, alginate, Psl polysaccharide, poly-N-acetyl-glucosamine and vibrio polysaccharide. Other examples of EPSs include amylovoran and stewartan in plant-pathogenic bacteria, as well as industrially used xanthan.
